Pathway: Porphyrin metabolism - Methanocaldococcus fervens
KEGG pathway mfe00860
Organism: Methanocaldococcus fervens (Prokaryotes > Archaea > Methanobacteriota > Methanocaldococcus)
Projected from a reference pathway through KEGG orthologs, so not all of it need apply to this organism.
Class: Metabolism > Metabolism of cofactors and vitamins

Porphyrins are a group of chemical compounds with the backbone ring structure consisting of four linked pyrrole units. Metal complexes of porphyrins, as well as those of corrinoids with the one-carbon shorter ring structure, play important biological roles. They include iron-containing heme, magnesium-containing chlorophyll, nickel-containing coenzyme F430 and cobalt-containing cobamide (such as vitamin B12 coenzyme) as shown in this map.

Cobalamin biosynthesis, anaerobic, uroporphyrinogen III => sirohydrochlorin => cobyrinate a,c-diamide (module M00924, complete in this genome):
1) Uroporphyrinogen III => Precorrin 2. 2 S-Adenosyl-L-methionine + Uroporphyrinogen III <=> 2 S-Adenosyl-L-homocysteine + Precorrin 2 (R03194, EC 2.1.1.107). Catalysed by uroporphyrin-III C-methyltransferase: Mefer_0849.
2) Precorrin 2 => Sirohydrochlorin. Precorrin 2 + NAD+ <=> Sirohydrochlorin + NADH + H+ (R03947, EC 1.3.1.76). Catalysed by precorrin-2 dehydrogenase: Mefer_0978.
3) Sirohydrochlorin => Cobalt-sirohydrochlorin. Sirohydrochlorin + Cobalt ion <=> Cobalt-sirohydrochlorin + 2 H+ (R05807, EC 4.99.1.3). Catalysed by sirohydrochlorin cobalto/nickelchelatase: Mefer_0855.
4) Cobalt-sirohydrochlorin => Cobalt-factor III. Cobalt-sirohydrochlorin + S-Adenosyl-L-methionine <=> Cobalt-factor III + S-Adenosyl-L-homocysteine (R05808, EC 2.1.1.151). Catalysed by precorrin-2/cobalt-factor-2 C20-methyltransferase: Mefer_1034.
5) Cobalt-factor III => Cobalt-precorrin 4. S-Adenosyl-L-methionine + Cobalt-factor III + Reduced acceptor <=> S-Adenosyl-L-homocysteine + Cobalt-precorrin 4 + Acceptor (R11580, EC 2.1.1.272). Catalysed by precorrin-3B C17-methyltransferase / cobalt-factor III methyltransferase: Mefer_1178.
6) Cobalt-precorrin 4 => Cobalt-precorrin 5A. Cobalt-precorrin 4 + S-Adenosyl-L-methionine <=> Cobalt-precorrin 5A + S-Adenosyl-L-homocysteine (R05810, EC 2.1.1.271). Catalysed by precorrin-4/cobalt-precorrin-4 C11-methyltransferase: Mefer_1523.
7) Cobalt-precorrin 5A => Cobalt-precorrin 5B. Cobalt-precorrin 5A + H2O <=> Cobalt-precorrin 5B + Acetaldehyde (R07772, EC 3.7.1.12). Catalysed by cobalt-precorrin 5A hydrolase: Mefer_0812.
8) Cobalt-precorrin 5B => Cobalt-precorrin 6. Cobalt-precorrin 5B + S-Adenosyl-L-methionine <=> Cobalt-precorrin 6 + S-Adenosyl-L-homocysteine (R07773, EC 2.1.1.195). Catalysed by cobalt-precorrin-5B (C1)-methyltransferase: Mefer_1249.
9) Cobalt-precorrin 6 => Cobalt-dihydro-precorrin 6. Cobalt-precorrin 6 + NADH + H+ <=> Cobalt-dihydro-precorrin 6 + NAD+ (R05812, EC 1.3.1.106). Catalysed by precorrin-6A/cobalt-precorrin-6A reductase: Mefer_0798.
10) Cobalt-dihydro-precorrin 6 => Cobalt-precorrin 7. Cobalt-dihydro-precorrin 6 + S-Adenosyl-L-methionine <=> Cobalt-precorrin 7 + S-Adenosyl-L-homocysteine + CO2 (R07774, EC 2.1.1.196). Catalysed by cobalt-precorrin-6B (C15)-methyltransferase: Mefer_0878.
11) Cobalt-precorrin 7 => Cobalt-precorrin 8. Cobalt-precorrin 7 + S-Adenosyl-L-methionine <=> Cobalt-precorrin 8 + S-Adenosyl-L-homocysteine (R07775, EC 2.1.1.289). Catalysed by cobalt-precorrin-7 (C5)-methyltransferase: Mefer_0587.
12) Cobalt-precorrin 8 <=> Cobyrinate (R05814, EC 5.4.99.60). Catalysed by precorrin-8X/cobalt-precorrin-8 methylmutase: Mefer_0764.
13) Cobyrinate => Cob(II)yrinate a,c diamide. Cobyrinate + 2 L-Glutamine + 2 ATP + 2 H2O <=> Cob(II)yrinate a,c diamide + 2 L-Glutamate + 2 ADP + 2 Orthophosphate (R05815, EC 6.3.5.11). Catalysed by cobyrinic acid a,c-diamide synthase: Mefer_0145.

Cobalamin biosynthesis, aerobic, uroporphyrinogen III => precorrin 2 => cobyrinate a,c-diamide (module M00925, partly present):
1) Uroporphyrinogen III => Precorrin 2. Reaction R03194 (Mefer_0849), as in step 1 of module M00924.
2) Precorrin 2 => Precorrin 3A. S-Adenosyl-L-methionine + Precorrin 2 <=> S-Adenosyl-L-homocysteine + Precorrin 3A + H+ (R03948, EC 2.1.1.130). Catalysed by precorrin-2/cobalt-factor-2 C20-methyltransferase: Mefer_1034.
3) Precorrin 3A => Precorrin 3B. Reaction R05217. No gene is listed for this step.
4) Precorrin 3B => Precorrin 4. S-Adenosyl-L-methionine + Precorrin 3B <=> S-Adenosyl-L-homocysteine + Precorrin 4 (R05180, EC 2.1.1.131). Catalysed by precorrin-3B C17-methyltransferase / cobalt-factor III methyltransferase: Mefer_1178.
5) Precorrin 4 => Precorrin 5. S-Adenosyl-L-methionine + Precorrin 4 <=> S-Adenosyl-L-homocysteine + Precorrin 5 (R05181, EC 2.1.1.133). Catalysed by precorrin-4/cobalt-precorrin-4 C11-methyltransferase: Mefer_1523.
6) Precorrin 5 => Precorrin 6X. Reaction R05219. No gene is listed for this step.
7) Precorrin 6X => Precorrin 6Y. Precorrin 6Y + NADP+ <=> Precorrin 6X + NADPH + H+ (R05150, EC 1.3.1.54). Catalysed by precorrin-6A/cobalt-precorrin-6A reductase: Mefer_0798.
8) Precorrin 6Y => Precorrin 8X. Reaction R05149. No gene is listed for this step.
9) Precorrin 8X <=> Hydrogenobyrinate (R05177, EC 5.4.99.61). Catalysed by precorrin-8X/cobalt-precorrin-8 methylmutase: Mefer_0764.
10) Hydrogenobyrinate => Hydrogenobyrinate a,c diamide. Hydrogenobyrinate + 2 L-Glutamine + 2 ATP + 2 H2O <=> Hydrogenobyrinate a,c diamide + 2 Orthophosphate + 2 L-Glutamate + 2 ADP (R05224, EC 6.3.5.9). Catalysed by cobyrinic acid a,c-diamide synthase: Mefer_0145.
11) Hydrogenobyrinate a,c diamide => Cob(II)yrinate a,c diamide. Hydrogenobyrinate a,c diamide + Cobalt ion + ATP + H2O <=> Cob(II)yrinate a,c diamide + Orthophosphate + ADP + H+ (R05227, EC 6.6.1.2). Catalysed by cobaltochelatase CobN: Mefer_0187, Mefer_1199.

Siroheme biosynthesis, glutamyl-tRNA => siroheme (module M00846, partly present):
1) L-Glutamyl-tRNA(Glu) => (S)-4-Amino-5-oxopentanoate. L-Glutamyl-tRNA(Glu) + NADPH + H+ <=> (S)-4-Amino-5-oxopentanoate + tRNA(Glu) + NADP+ (R04109, EC 1.2.1.70). Catalysed by glutamyl-tRNA reductase: Mefer_0496.
2) (S)-4-Amino-5-oxopentanoate => 5-Aminolevulinate. 5-Aminolevulinate <=> (S)-4-Amino-5-oxopentanoate (R02272, EC 5.4.3.8). Catalysed by glutamate-1-semialdehyde 2,1-aminomutase: Mefer_1387.
3) 5-Aminolevulinate => Porphobilinogen. 2 5-Aminolevulinate <=> Porphobilinogen + 2 H2O (R00036, EC 4.2.1.24). Catalysed by porphobilinogen synthase: Mefer_0258.
4) Porphobilinogen => Hydroxymethylbilane. 4 Porphobilinogen + H2O <=> Hydroxymethylbilane + 4 Ammonia (R00084, EC 2.5.1.61). Catalysed by hydroxymethylbilane synthase: Mefer_0770.
5) Hydroxymethylbilane => Uroporphyrinogen III. Hydroxymethylbilane <=> Uroporphyrinogen III + H2O (R03165, EC 4.2.1.75). Catalysed by uroporphyrinogen-III synthase: Mefer_1494.
6) Uroporphyrinogen III => Precorrin 2. Reaction R03194 (Mefer_0849), as in step 1 of module M00924.
7) Precorrin 2 => Sirohydrochlorin. Reaction R03947 (Mefer_0978), as in step 2 of module M00924.
8) Sirohydrochlorin => Siroheme. Reaction R02864. No gene is listed for this step.

Coenzyme F430 biosynthesis, sirohydrochlorin => coenzyme F430 (module M00836, partly present):
1) Sirohydrochlorin => Nickel-sirohydrochlorin. Sirohydrochlorin + Nickel(2+) <=> Nickel-sirohydrochlorin + 2 H+ (R11626, EC 4.99.1.11). Catalysed by sirohydrochlorin cobalto/nickelchelatase: Mefer_0855.
2) Nickel-sirohydrochlorin => Nickel-sirohydrochlorin a,c-diamide. Reaction R11627. No gene is listed for this step.
3) Nickel-sirohydrochlorin a,c-diamide => 15,17(3)-Seco-F430-17(3)-acid. ATP + Nickel-sirohydrochlorin a,c-diamide + 3 Reduced acceptor + H2O <=> ADP + Orthophosphate + 15,17(3)-Seco-F430-17(3)-acid + 3 Acceptor (R11628, EC 6.3.3.7). Catalysed by Ni-sirohydrochlorin a,c-diamide reductive cyclase subunit CfbD: Mefer_1398.
4) 15,17(3)-Seco-F430-17(3)-acid => Coenzyme F430. 15,17(3)-Seco-F430-17(3)-acid + ATP <=> Coenzyme F430 + ADP + Orthophosphate (R11629, EC 6.4.1.9). Catalysed by coenzyme F430 synthetase: Mefer_0369.

Further reactions:
L-Glutamate => L-Glutamyl-tRNA(Glu). tRNA(Glu) + L-Glutamate + ATP <=> L-Glutamyl-tRNA(Glu) + Diphosphate + AMP (R05578, EC 6.1.1.17). Catalysed by glutamyl-tRNA synthetase: Mefer_0007.
Adenosyl cobyrinate a,c diamide => Adenosyl cobyrinate hexaamide. Adenosyl cobyrinate a,c diamide + 4 L-Glutamine + 4 ATP + 4 H2O <=> Adenosyl cobyrinate hexaamide + 4 L-Glutamate + 4 Orthophosphate + 4 ADP (R05225, EC 6.3.5.10). Catalysed by adenosylcobyric acid synthase: Mefer_1585.
Adenosyl cobyrinate hexaamide => Adenosyl cobinamide. ATP + Adenosyl cobyrinate hexaamide + (R)-1-Aminopropan-2-ol <=> ADP + Orthophosphate + Adenosyl cobinamide (R07302, EC 6.3.1.10). Catalysed by adenosylcobinamide-phosphate synthase: Mefer_1420.
Adenosyl cobyrinate hexaamide => Adenosyl cobinamide phosphate. Adenosyl cobyrinate hexaamide + D-1-Aminopropan-2-ol O-phosphate + ATP <=> Adenosyl cobinamide phosphate + ADP + Orthophosphate (R06529, EC 6.3.1.10). Catalysed by adenosylcobinamide-phosphate synthase: Mefer_1420.
Adenosyl cobinamide phosphate => Adenosine-GDP-cobinamide. Adenosyl cobinamide phosphate + GTP <=> Adenosine-GDP-cobinamide + Diphosphate (R05222, EC 2.7.7.62). Catalysed by adenosylcobinamide-phosphate guanylyltransferase: Mefer_0301.
Adenosine-GDP-cobinamide + alpha-Ribazole => Cobamide coenzyme. Cobamide coenzyme + GMP <=> Adenosine-GDP-cobinamide + alpha-Ribazole (R05223, EC 2.7.8.26). Catalysed by adenosylcobinamide-GDP ribazoletransferase: Mefer_0184.
Protoporphyrin => Magnesium protoporphyrin. ATP + Protoporphyrin + Magnesium cation + H2O <=> ADP + Orthophosphate + Magnesium protoporphyrin + 2 H+ (R03877, EC 6.6.1.1). Catalysed by magnesium chelatase subunit I: Mefer_1197.

Modules complete in this genome:
Cobalamin biosynthesis, anaerobic, uroporphyrinogen III => sirohydrochlorin => cobyrinate a,c-diamide (M00924)
